MapMan bin: amino acid metabolism > synthesis > branched chain group > common > acetolactate synthase;amino acid metabolism > synthesis > branched chain group > common
Species: Chlamydomonas reinhardtii
Database: MapMan bin assignment (MapMan 3, JGI v5.5)
Parent bin: amino acid metabolism > synthesis > branched chain group > common > acetolactate synthase;amino acid metabolism > synthesis > branched chain group

Genes assigned to this bin (1):
- CHLRE_09g386758v5 (uncharacterized protein)
